Organism: Blattabacterium Blattella germanica Bge Alboraia, genome GCF_000022605.2 (Bacteroidota); 6 of 16 orthologous groups of one pathway present.

- RsmA, 16S rRNA A1518 and A1519 N6-dimethyltransferase RsmA/KsgA/DIM1 (COG0030; EC 2.1.1.182): BLBBGE_RS02190 (WP_041936775.1, 257 aa)
- RsmG, 16S rRNA G527 N7-methylase RsmG (COG0357; EC 2.1.1.170): BLBBGE_RS01740 (WP_012840880.1, 206 aa)
- RmsH, 16S rRNA C1402 N4-methylase RsmH (COG0275; EC 2.1.1.199): BLBBGE_RS01935 (WP_012840917.1, 301 aa)
- RsmI, 16S rRNA C1402 (ribose-2'-O) methylase RsmI (COG0313; EC 2.1.1.198): BLBBGE_RS01470 (WP_012840833.1, 220 aa)
- RsuA, 16S rRNA U516 or 23S rRNA U2605 pseudouridylate synthase RsuA (COG1187; EC 5.4.99.19): BLBBGE_RS00415 (WP_012840632.1, 238 aa)
- YbeY, 16S rRNA maturation RNase YbeY (COG0319): BLBBGE_RS02620 (WP_012841050.1, 132 aa)
Not found in this genome: RsmB (COG0144), RsmC (COG2813), RsmD (COG0742), RsmE (COG1385), RimM (COG0806), IMP4 (COG2136), Nop10 (COG2260), Tsr3 (COG2042), GAR1 (COG3277), RlmE (COG0293)

Pathway or system: 16S rRNA modification.
